L-kynurenine degradation in Monodon monoceros

Class: Amino-acid degradation. Proteins placed by automatic annotation (unreviewed entries).

Sub-pathway: L-alanine and anthranilate from L-kynurenine
Step 1 of 1: kynureninase (EC 3.7.1.3). Genes: KYNU (A0A8C6AZ91)
  3-hydroxy-L-kynurenine + H2O = 3-hydroxyanthranilate + L-alanine + H(+) [RHEA:25143]
  L-kynurenine + H2O = anthranilate + L-alanine + H(+) [RHEA:16813]

Sub-pathway: kynurenate from L-kynurenine
Step 1 of 2: kynurenine--oxoglutarate transaminase (EC 2.6.1.7); cysteine-S-conjugate beta-lyase (EC 4.4.1.13); kynurenine--glyoxylate transaminase (EC 2.6.1.63). Genes: KYAT3 (A0A8C6AXE9)
  L-kynurenine + 2-oxoglutarate = kynurenate + L-glutamate + H2O [RHEA:65560]
  an S-substituted L-cysteine + H2O = a thiol + pyruvate + NH4(+) [RHEA:18121]
  L-kynurenine + glyoxylate = kynurenate + glycine + H2O [RHEA:65896]
  3-hydroxy-L-kynurenine + glyoxylate = xanthurenate + glycine + H2O [RHEA:65900]
